Organism: Oryza glumaepatula
Source: PlantRegMap
Method: promoter scan with the factor's binding motif, no further support

Genes with the motif in their promoter (251):
OGLUM12G05480, OGLUM02G13240, OGLUM02G03550, OGLUM01G45660, OGLUM03G19630, EPlOGLuG00000003422, OGLUM01G21850, OGLUM01G12150, OGLUM06G27580, OGLUM10G04150, OGLUM02G38350, OGLUM06G05150, OGLUM04G00730, OGLUM05G15630, OGLUM06G08690, OGLUM06G03210, OGLUM12G17530, OGLUM09G14830, OGLUM06G09210, OGLUM11G09880, EPlOGLuG00000000139, OGLUM01G44610, OGLUM06G08270, OGLUM03G28610, OGLUM05G16080,
OGLUM11G11920, OGLUM06G14460, EPlOGLuG00000000868, OGLUM10G15120, OGLUM04G15230, OGLUM05G24330, OGLUM10G03290, OGLUM01G17030, OGLUM06G29140, OGLUM06G23760, OGLUM10G17820, OGLUM03G16180, OGLUM07G17770, OGLUM07G15020, OGLUM01G39570, OGLUM12G08760, EPlOGLuG00000002378, OGLUM08G23050, EPlOGLuG00000002207, OGLUM04G19310, OGLUM02G20970, EPlOGLuG00000000061, OGLUM12G12910, OGLUM07G17090, OGLUM02G29340,
OGLUM02G09500, OGLUM01G42590, OGLUM10G06300, OGLUM08G02910, OGLUM12G02050, OGLUM06G18660, OGLUM01G48180, OGLUM08G18380, OGLUM01G04440, EPlOGLuG00000000878, OGLUM01G16850, OGLUM01G20140, OGLUM12G20300, OGLUM09G07890, OGLUM08G23660, OGLUM06G21400, OGLUM02G17870, OGLUM06G11470, OGLUM01G35370, OGLUM01G16740, OGLUM06G26430, OGLUM03G02800, OGLUM02G23910, OGLUM02G04670, OGLUM09G06510,
OGLUM02G26680, OGLUM07G16860, OGLUM02G02940, OGLUM02G04420, OGLUM03G33640, OGLUM02G37620, OGLUM07G19950, OGLUM02G27980, OGLUM04G21380, OGLUM07G21180, OGLUM05G12860, OGLUM09G16580, OGLUM01G08960, OGLUM12G15710, OGLUM01G46480, EPlOGLuG00000001478, EPlOGLuG00000001343, OGLUM05G03230, OGLUM05G24220, OGLUM01G16680, OGLUM04G23510, OGLUM03G18230, OGLUM10G19200, OGLUM02G06060, OGLUM05G13010,
OGLUM12G15130, OGLUM01G46600, OGLUM01G30000, OGLUM05G08310, OGLUM09G02260, OGLUM03G38790, OGLUM05G17740, OGLUM07G17910, OGLUM10G04160, OGLUM04G08530, OGLUM11G02140, EPlOGLuG00000002527, OGLUM01G24800, OGLUM04G07220, OGLUM04G16900, OGLUM08G21130, OGLUM02G38360, EPlOGLuG00000000470, OGLUM08G23060, OGLUM07G26620, OGLUM03G16080, EPlOGLuG00000003191, OGLUM05G16060, OGLUM01G28260, OGLUM05G22180,
OGLUM11G16560, OGLUM01G36440, OGLUM11G04250, OGLUM07G24100, OGLUM10G03700, OGLUM11G08230, OGLUM02G23600, OGLUM11G06940, OGLUM03G07950, EPlOGLuG00000002350, OGLUM04G18780, OGLUM09G13310, OGLUM01G34380, OGLUM11G21390, OGLUM01G04460, OGLUM02G13540, OGLUM05G25830, OGLUM03G21910, EPlOGLuG00000003352, EPlOGLuG00000003335, OGLUM09G15190, EPlOGLuG00000000557, OGLUM11G11650, OGLUM04G04620, OGLUM11G12700,
OGLUM04G29950, OGLUM11G11880, OGLUM02G32810, OGLUM03G26270, OGLUM08G19920, OGLUM10G18900, OGLUM03G24470, OGLUM03G13440, OGLUM02G05930, OGLUM03G22400, OGLUM04G17340, OGLUM07G16990, OGLUM01G33780, OGLUM10G08310, OGLUM03G02350, OGLUM07G23210, OGLUM05G23810, OGLUM12G09730, OGLUM05G04100, OGLUM08G17260, OGLUM11G19780, OGLUM08G17700, OGLUM01G04390, OGLUM01G04450, OGLUM12G11720,
OGLUM03G01230, OGLUM11G02300, OGLUM03G00350, OGLUM03G24910, OGLUM01G16780, OGLUM03G37040, OGLUM11G18570, OGLUM08G04760, OGLUM02G12210, OGLUM07G01700, OGLUM10G08360, OGLUM01G45890, OGLUM09G05160, OGLUM12G10900, OGLUM02G04660, OGLUM12G00930, OGLUM03G34690, OGLUM06G12750, OGLUM12G18120, OGLUM02G32000, OGLUM09G13200, OGLUM02G36630, OGLUM05G21030, OGLUM08G16610, OGLUM01G39630,
OGLUM06G20520, OGLUM01G19520, OGLUM05G24340, OGLUM08G25180, OGLUM01G45420, OGLUM08G11850, OGLUM02G25620, OGLUM06G07500, OGLUM10G11730, OGLUM05G21410, OGLUM02G01630, OGLUM03G27340, OGLUM02G24180, OGLUM08G13230, OGLUM04G24520, OGLUM05G29220, OGLUM11G07360, OGLUM03G25460, OGLUM02G05130, OGLUM05G06400, EPlOGLuG00000000849, OGLUM02G18590, OGLUM01G31180, OGLUM01G48310, OGLUM09G15200,
OGLUM09G02960, OGLUM02G00890, OGLUM01G19500, OGLUM04G10540, OGLUM09G18200, OGLUM11G20420, OGLUM03G14040, OGLUM06G23460, OGLUM05G25840, OGLUM01G40790, OGLUM12G18300, OGLUM08G22960, EPlOGLuG00000003136, OGLUM09G03350, EPlOGLuG00000002032, OGLUM05G20210, OGLUM01G35600, OGLUM01G44520, EPlOGLuG00000002693, OGLUM02G13030, OGLUM03G27970, OGLUM03G33180, OGLUM01G00660, OGLUM05G05910, OGLUM07G02890,
OGLUM01G23300

Regulon: OGLUM01G05410 targets
